S-adenosyl-L-methionine biosynthesis in Acromyrmex insinuator

Class: Amino-acid biosynthesis. Proteins placed by automatic annotation (unreviewed entries).

Sub-pathway: S-adenosyl-L-methionine from L-methionine
Step 1 of 1: methionine adenosyltransferase (EC 2.5.1.6). Genes: Sams (G6Z75_0003095, A0A836EZT7)
  L-methionine + ATP + H2O = S-adenosyl-L-methionine + phosphate + diphosphate [RHEA:21080]
